Lipid metabolism > galactolipid and sulfolipid biosynthesis > galactolipid galactosyltransferase (SFR2)
Zea mays, MapMan bin assignment (PLAZA 5.0)

Identifier: 5.3.4
Parent bin: Lipid metabolism > galactolipid and sulfolipid biosynthesis

Genes assigned to this bin (1):
- LOC732778 (beta-glycosidase-like)
